AGORA2 Klebsiella pneumoniae ERR2221368: Glycolysis/gluconeogenesis
Organism: Klebsiella pneumoniae ERR2221368
34 reactions and 54 genes.
Reactions are grouped by the subsystem they have in other AGORA2 strains.

reaction | equation | compartment | EC | gene rule | PMID
6PHBG: 6-phospho-beta-glucosidase | H2O + Salicin 6-phosphate -> 2-(Hydroxymethyl)phenol + D-Glucose 6-phosphate | cytoplasm | 3.2.1.86 | ERR2221368.contigs.RAST.CDS.683 or ERR2221368.contigs.RAST.CDS.3115 or ERR2221368.contigs.RAST.CDS.3936 or ERR2221368.contigs.RAST.CDS.1109 or ERR2221368.contigs.RAST.CDS.1383 or ERR2221368.contigs.RAST.CDS.4682 or ERR2221368.contigs.RAST.CDS.2226 | -
G6PI: alpha-D-Glucose 6-phosphate ketol-isomerase | D-Glucose 6-phosphate <-> beta-D-glucose 6-phosphate | cytoplasm | 5.3.1.9 | ERR2221368.contigs.RAST.CDS.3641 | -
G6PI3: beta-D-Glucose 6-phosphate ketol-isomerase | beta-D-glucose 6-phosphate <-> D-Fructose 6-phosphate | cytoplasm | 5.3.1.9 | ERR2221368.contigs.RAST.CDS.3641 | -
PFK: Phosphofructokinase | ATP + D-Fructose 6-phosphate -> ADP + D-Fructose 1,6-bisphosphate + H+ | cytoplasm | 2.7.1.11 | ERR2221368.contigs.RAST.CDS.4461 or ERR2221368.contigs.RAST.CDS.221 | -
FBA: Fructose-Bisphosphate Aldolase | D-Fructose 1,6-bisphosphate <-> Dihydroxyacetone phosphate + Glyceraldehyde 3-phosphate | cytoplasm | 4.1.2.13 | ERR2221368.contigs.RAST.CDS.3093 or ERR2221368.contigs.RAST.CDS.1784 or ERR2221368.contigs.RAST.CDS.3907 | -
TPI: Triose-Phosphate Isomerase | Dihydroxyacetone phosphate <-> Glyceraldehyde 3-phosphate | cytoplasm | 5.3.1.1 | ERR2221368.contigs.RAST.CDS.1081 or ERR2221368.contigs.RAST.CDS.3670 or ERR2221368.contigs.RAST.CDS.2609 | -
GAPD: Glyceraldehyde-3-Phosphate Dehydrogenase | Glyceraldehyde 3-phosphate + NAD+ + phosphate <-> 3-Phospho-D-glyceroyl phosphate + H+ + NADH | cytoplasm | 1.2.1.12, 1.2.1.59 | ERR2221368.contigs.RAST.CDS.4944 or ERR2221368.contigs.RAST.CDS.1501 or ERR2221368.contigs.RAST.CDS.509 | -
ACYP: Acylphosphatase | 3-Phospho-D-glyceroyl phosphate + H2O -> 3-Phospho-D-glycerate + H+ + phosphate | cytoplasm | 3.6.1.7 | ERR2221368.contigs.RAST.CDS.3786 | -
PGK: Phosphoglycerate Kinase | 3-Phospho-D-glycerate + ATP <-> 3-Phospho-D-glyceroyl phosphate + ADP | cytoplasm | 2.7.2.3 | ERR2221368.contigs.RAST.CDS.3092 | -
PGM: Phosphoglycerate Mutase | D-Glycerate 2-phosphate <-> 3-Phospho-D-glycerate | cytoplasm | 5.4.2.1, 5.4.2.11, 5.4.2.12 | ERR2221368.contigs.RAST.CDS.2931 or ERR2221368.contigs.RAST.CDS.4872 or ERR2221368.contigs.RAST.CDS.2314 or ERR2221368.contigs.RAST.CDS.2558 | -
FBP: Fructose-Bisphosphatase | D-Fructose 1,6-bisphosphate + H2O -> D-Fructose 6-phosphate + phosphate | cytoplasm | 3.1.3.11 | ERR2221368.contigs.RAST.CDS.2605 or ERR2221368.contigs.RAST.CDS.1133 | -
PGI: Glucose-6-Phosphate Isomerase | D-Glucose 6-phosphate <-> D-Fructose 6-phosphate | cytoplasm | 5.3.1.9 | ERR2221368.contigs.RAST.CDS.3641 | -
PGMT: Phosphoglucomutase | D-Glucose 1-phosphate <-> D-Glucose 6-phosphate | cytoplasm | 5.4.2.2, 5.4.2.5, 5.4.2.8 | ERR2221368.contigs.RAST.CDS.1962 | -
6PHBG2: Salicin 6 phosphate glucohydrolase | H2O + Salicin 6-phosphate -> 2-(Hydroxymethyl)phenol + beta-D-glucose 6-phosphate | cytoplasm | 3.2.1.86 | ERR2221368.contigs.RAST.CDS.3385 or ERR2221368.contigs.RAST.CDS.3936 or ERR2221368.contigs.RAST.CDS.1109 or ERR2221368.contigs.RAST.CDS.683 or ERR2221368.contigs.RAST.CDS.3115 or ERR2221368.contigs.RAST.CDS.2226 or ERR2221368.contigs.RAST.CDS.1383 or ERR2221368.contigs.RAST.CDS.4682 | -
AB6PGH: Arbutin 6-phosphate glucohydrolase | Arbutin 6-phosphate + H2O -> D-Glucose 6-phosphate + Hydroquinone | cytoplasm | 3.2.1.86 | ERR2221368.contigs.RAST.CDS.1383 or ERR2221368.contigs.RAST.CDS.4682 or ERR2221368.contigs.RAST.CDS.2226 or ERR2221368.contigs.RAST.CDS.3115 or ERR2221368.contigs.RAST.CDS.683 or ERR2221368.contigs.RAST.CDS.3936 or ERR2221368.contigs.RAST.CDS.1109 | -
AB6PGH2: Arbutin 6-phosphate glucohydrolase | Arbutin 6-phosphate + H2O -> beta-D-glucose 6-phosphate + Hydroquinone | cytoplasm | 3.2.1.86 | ERR2221368.contigs.RAST.CDS.3385 or ERR2221368.contigs.RAST.CDS.2226 or ERR2221368.contigs.RAST.CDS.1383 or ERR2221368.contigs.RAST.CDS.4682 or ERR2221368.contigs.RAST.CDS.1109 or ERR2221368.contigs.RAST.CDS.3936 or ERR2221368.contigs.RAST.CDS.683 or ERR2221368.contigs.RAST.CDS.3115 | -
ALCD2x: alcohol dehydrogenase (ethanol) | Ethanol + NAD+ <-> Acetaldehyde + H+ + NADH | cytoplasm | 1.1.1.1, 1.1.1.71 | ERR2221368.contigs.RAST.CDS.2468 or ERR2221368.contigs.RAST.CDS.4799 or ERR2221368.contigs.RAST.CDS.4443 or ERR2221368.contigs.RAST.CDS.1074 or ERR2221368.contigs.RAST.CDS.5035 or ERR2221368.contigs.RAST.CDS.4630 or ERR2221368.contigs.RAST.CDS.2629 | -
ALDD2x: Aldehyde Dehydrogenase (Acetaldehyde, NAD) | Acetaldehyde + H2O + NAD+ -> Acetate + 2 H+ + NADH | cytoplasm | 1.2.1.3, 1.2.1.5 | ERR2221368.contigs.RAST.CDS.101 or ERR2221368.contigs.RAST.CDS.2098 or ERR2221368.contigs.RAST.CDS.3446 | -
ACS: Acetyl Coenzyme A Synthetase | Acetate + ATP + CoA -> Acetyl-CoA + AMP + Diphosphate | cytoplasm | 6.2.1.1 | ERR2221368.contigs.RAST.CDS.3569 | -
PDHbr: pyruvate dehydrogenase (dihydrolipoamide) reversible | S-Acetyldihydrolipoamide + CoA <-> Acetyl-CoA + dihydrolipoamide | cytoplasm | 2.3.1.12 | ERR2221368.contigs.RAST.CDS.2801 | -
THMPPC: Thiamin diphosphate carboxylase | Acetaldehyde + Thiamine diphosphate <-> Hydroxy ethyl Thiamin diphosphate | cytoplasm | - | ERR2221368.contigs.RAST.CDS.4105 | -
BGLA1: 6-phospho-beta-glucosidase | 6-Phospho-beta-D-glucosyl-(1,4)-D-glucose + H2O -> D-Glucose 6-phosphate + D-glucose | cytoplasm | 3.2.1.86 | ERR2221368.contigs.RAST.CDS.2226 or ERR2221368.contigs.RAST.CDS.1383 or ERR2221368.contigs.RAST.CDS.4682 or ERR2221368.contigs.RAST.CDS.3936 or ERR2221368.contigs.RAST.CDS.1109 or ERR2221368.contigs.RAST.CDS.3115 or ERR2221368.contigs.RAST.CDS.683 | -
GALM1r: aldose 1-epimerase (glucose), reversible | beta D-glucose <-> D-glucose | cytoplasm | 5.1.3.3 | ERR2221368.contigs.RAST.CDS.2313 | -
HEX1: Hexokinase (D-Glucose:ATP) | ATP + D-glucose -> ADP + D-Glucose 6-phosphate + H+ | cytoplasm | 2.7.1.1, 2.7.1.2 | ERR2221368.contigs.RAST.CDS.4103 | -
ENO: Enolase | D-Glycerate 2-phosphate <-> H2O + Phosphoenolpyruvate | cytoplasm | 4.2.1.11 | ERR2221368.contigs.RAST.CDS.3313 | -
PYK: Pyruvate Kinase | ADP + H+ + Phosphoenolpyruvate -> ATP + Pyruvate | cytoplasm | 2.7.1.40 | ERR2221368.contigs.RAST.CDS.4269 or ERR2221368.contigs.RAST.CDS.4516 | -
LDH_L: L-Lactate Dehydrogenase | L-lactate + NAD+ <-> H+ + NADH + Pyruvate | cytoplasm | 1.1.1.27 | ERR2221368.contigs.RAST.CDS.4504 or ERR2221368.contigs.RAST.CDS.2551 or ERR2221368.contigs.RAST.CDS.5031 | -
PPS: phosphoenolpyruvate synthase | ATP + H2O + Pyruvate -> AMP + 2 H+ + Phosphoenolpyruvate + phosphate | cytoplasm | 2.7.9.2 | ERR2221368.contigs.RAST.CDS.4485 | -
FRUK: fructose-1-phosphate kinase | ATP + D-Fructose 1-phosphate -> ADP + D-Fructose 1,6-bisphosphate + H+ | cytoplasm | 2.7.1.56 | unknown gene and ERR2221368.contigs.RAST.CDS.3959 | -
G1PPi: Glucose-1-phosphatase, irreversible | D-Glucose 1-phosphate + H2O -> D-glucose + phosphate | cytoplasm | - | ERR2221368.contigs.RAST.CDS.3761 | -
GLGC: glucose-1-phosphate adenylyltransferase | ATP + D-Glucose 1-phosphate + H+ -> ADP alpha-D-glucoside(2-) + Diphosphate | cytoplasm | 2.7.7.27 | ERR2221368.contigs.RAST.CDS.2396 and unknown gene | -
HEXb: ATPD-glucose 6-phosphotransferase | ATP + beta D-glucose -> ADP + beta-D-glucose 6-phosphate + H+ | cytoplasm | 2.7.1.1 | ERR2221368.contigs.RAST.CDS.4103 | -
PFK_2: Phosphofructokinase | ATP + D-Tagatose 6-phosphate -> ADP + H+ + D-Tagatose 1,6-biphosphate | cytoplasm | 2.7.1.11 | (unknown gene and ERR2221368.contigs.RAST.CDS.3959) or ERR2221368.contigs.RAST.CDS.221 | -
r0392: D-Glyceraldehyde:NAD+ Oxidoreductase Ec:1.2.1.3 | D-Glyceraldehyde + H2O + NAD+ <-> D-glycerate + 2 H+ + NADH | cytoplasm | 1.2.1.3 | ERR2221368.contigs.RAST.CDS.101 or ERR2221368.contigs.RAST.CDS.2098 or ERR2221368.contigs.RAST.CDS.3446 | -

Genes: ERR2221368.contigs.RAST.CDS.683, ERR2221368.contigs.RAST.CDS.3115, ERR2221368.contigs.RAST.CDS.3936, ERR2221368.contigs.RAST.CDS.1109, ERR2221368.contigs.RAST.CDS.1383, ERR2221368.contigs.RAST.CDS.4682, ERR2221368.contigs.RAST.CDS.2226, ERR2221368.contigs.RAST.CDS.3385, ERR2221368.contigs.RAST.CDS.3569, ERR2221368.contigs.RAST.CDS.3786, ERR2221368.contigs.RAST.CDS.2468, ERR2221368.contigs.RAST.CDS.4799, ERR2221368.contigs.RAST.CDS.4443, ERR2221368.contigs.RAST.CDS.1074, ERR2221368.contigs.RAST.CDS.5035, ERR2221368.contigs.RAST.CDS.4630, ERR2221368.contigs.RAST.CDS.2629, ERR2221368.contigs.RAST.CDS.101, ERR2221368.contigs.RAST.CDS.2098, ERR2221368.contigs.RAST.CDS.3446, ERR2221368.contigs.RAST.CDS.3313, ERR2221368.contigs.RAST.CDS.3093, ERR2221368.contigs.RAST.CDS.1784, ERR2221368.contigs.RAST.CDS.3907, ERR2221368.contigs.RAST.CDS.2605, ERR2221368.contigs.RAST.CDS.1133, ERR2221368.contigs.RAST.CDS.3959, ERR2221368.contigs.RAST.CDS.3761, ERR2221368.contigs.RAST.CDS.3641, ERR2221368.contigs.RAST.CDS.2313, ERR2221368.contigs.RAST.CDS.4944, ERR2221368.contigs.RAST.CDS.1501, ERR2221368.contigs.RAST.CDS.509, ERR2221368.contigs.RAST.CDS.2396, ERR2221368.contigs.RAST.CDS.4103, ERR2221368.contigs.RAST.CDS.4504, ERR2221368.contigs.RAST.CDS.2551, ERR2221368.contigs.RAST.CDS.5031, ERR2221368.contigs.RAST.CDS.2801, ERR2221368.contigs.RAST.CDS.4461, ERR2221368.contigs.RAST.CDS.221, ERR2221368.contigs.RAST.CDS.3092, ERR2221368.contigs.RAST.CDS.2931, ERR2221368.contigs.RAST.CDS.4872, ERR2221368.contigs.RAST.CDS.2314, ERR2221368.contigs.RAST.CDS.2558, ERR2221368.contigs.RAST.CDS.1962, ERR2221368.contigs.RAST.CDS.4485, ERR2221368.contigs.RAST.CDS.4269, ERR2221368.contigs.RAST.CDS.4516, ERR2221368.contigs.RAST.CDS.4105, ERR2221368.contigs.RAST.CDS.1081, ERR2221368.contigs.RAST.CDS.3670, ERR2221368.contigs.RAST.CDS.2609